Gut microbiome atlas model msp_0311: Pentose phosphate pathway
Organism: unclassified Clostridiales 5 (metagenomic species pangenome msp_0311)
10 reactions.
The model file names no subsystems; reactions are grouped by the subsystem or pathway that their identifiers have in BiGG, VMH, KEGG or MetaCyc, so a group may be only a fragment of its pathway.

1. ATP:D-ribose 5-phosphotransferase, EC 2.7.1.15
   ATP + D-Ribose → ADP + ribose-5-phosphate  (cytosol)

2. ATP:D-ribose-5-phosphate pyrophosphotransferase, EC 2.7.6.1
   ATP + ribose-5-phosphate → AMP + PRPP  (cytosol)

3. D-Ribose-5-phosphate ketol-isomerase, EC 5.3.1.6
   ribose-5-phosphate ⇌ D-Ribulose5-phosphate  (cytosol)

4. D-Ribulose-5-phosphate 3-epimerase, EC 5.1.3.1
   D-Ribulose5-phosphate ⇌ D-Xylulose5-phosphate  (cytosol)

5. D-Ribose 1,5-phosphomutase, EC 5.4.2.2, 5.4.2.7
   Ribose 1-phosphate ⇌ ribose-5-phosphate  (cytosol)

6. 2-Deoxy-D-ribose-5-phosphate acetaldehyde-lyase, EC 4.1.2.4
   deoxyribose-5-phosphate ⇌ Acetaldehyde + Glyceraldehyde3-phosphate  (cytosol)

7. Sedoheptulose-7-phosphate:D-glyceraldehyde-3-phosphate, EC 2.2.1.1
   Glyceraldehyde3-phosphate + Sedoheptulose7-phosphate → ribose-5-phosphate + D-Xylulose5-phosphate  (cytosol)

8. beta-D-Glucose:NAD+ 1-oxoreductase, EC 1.1.1.47
   NAD + beta-D-Glucose ⇌ NADH + H+ + Gluconolactone  (cytosol)

9. beta-D-Glucose:NADP+ 1-oxoreductase, EC 1.1.1.47
   NADP + beta-D-Glucose ⇌ NADPH + H+ + Gluconolactone  (cytosol)

10. glycerate kinase, EC 2.7.1.31
   ATP + Glycerate → ADP + 2-Phospho-D-glycerate  (cytosol)